Sulfur metabolism - Methylocella silvestris
KEGG pathway msl00920
Organism: Methylocella silvestris (Prokaryotes > Bacteria > Alphaproteobacteria > Methylocella)
Derived from the reference map by orthology, which does not show that the pathway is active here.
Class: Metabolism > Energy metabolism

Assimilatory sulfate reduction, sulfate => H2S (module M00176, complete in this genome)
1) Sulfate <=> Adenylyl sulfate. ATP + Sulfate <=> Diphosphate + Adenylyl sulfate (R00529, EC 2.7.7.4). Catalysed by bifunctional enzyme CysN/CysC: Msil_1780; sulfate adenylyltransferase subunit 2: Msil_1779.
2) Adenylyl sulfate => 3'-Phosphoadenylyl sulfate. ATP + Adenylyl sulfate <=> ADP + 3'-Phosphoadenylyl sulfate (R00509, EC 2.7.1.25). Catalysed by bifunctional enzyme CysN/CysC: Msil_1780.
3) 3'-Phosphoadenylyl sulfate => Sulfite. Thioredoxin + 3'-Phosphoadenylyl sulfate <=> Thioredoxin disulfide + Sulfite + Adenosine 3',5'-bisphosphate (R02021, EC 1.8.4.8). Catalysed by phosphoadenosine phosphosulfate reductase: Msil_1077.
4) Sulfite <=> Hydrogen sulfide. Hydrogen sulfide + 3 NADP+ + 3 H2O <=> Sulfite + 3 NADPH + 3 H+ (R00858, EC 1.8.1.2). Catalysed by sulfite reductase (NADPH) flavoprotein alpha-component: Msil_1784, Msil_2427; sulfite reductase (NADPH) hemoprotein beta-component: Msil_2426.

Cysteine biosynthesis, serine => cysteine (module M00021, complete in this genome)
1) L-Serine => O-Acetyl-L-serine. L-Serine + Acetyl-CoA <=> O-Acetyl-L-serine + CoA (R00586, EC 2.3.1.30). Catalysed by serine O-acetyltransferase: Msil_3618, Msil_2419.
2) O-Acetyl-L-serine + Hydrogen sulfide => L-Cysteine. O-Acetyl-L-serine + Hydrogen sulfide <=> L-Cysteine + Acetate (R00897, EC 2.5.1.47). Catalysed by cysteine synthase: Msil_0499, Msil_0178.

Further reactions
3-(Methylthio)propanoyl-CoA => 3-(Methylthio)acryloyl-CoA. 3-(Methylthio)propanoyl-CoA + Acceptor <=> 3-(Methylthio)acryloyl-CoA + Reduced acceptor (R11130, EC 1.3.99.41). Catalysed by 3-(methylsulfanyl)propanoyl-CoA dehydrogenase: Msil_1741.
Thiosulfate => Sulfate. Thiosulfate + 5 H2O + 8 Ferricytochrome c <=> 2 Sulfate + 8 Ferrocytochrome c + 10 H+ (R10151). Catalysed by sulfur-oxidizing protein SoxY: Msil_3185.
3'-Phosphoadenylyl sulfate => Adenylyl sulfate. 3'-Phosphoadenylyl sulfate + H2O <=> Adenylyl sulfate + Orthophosphate (R00508, EC 3.1.3.7). Catalysed by 3'(2'), 5'-bisphosphate nucleotidase: Msil_1621.
O-Succinyl-L-homoserine + Hydrogen sulfide => Succinate + L-Homocysteine. O-Succinyl-L-homoserine + Hydrogen sulfide <=> L-Homocysteine + Succinate (R01288, EC 2.5.1.48, 2.5.1.-). Catalysed by cystathionine gamma-synthase: Msil_0328; O-succinylhomoserine sulfhydrylase: Msil_1016.
Thiosulfate => Sulfite. Thiosulfate + Cyanide ion <=> Sulfite + Thiocyanate (R01931, EC 2.8.1.1). Catalysed by thiosulfate/3-mercaptopyruvate sulfurtransferase: Msil_0430.
L-Homoserine => O-Succinyl-L-homoserine. Succinyl-CoA + L-Homoserine <=> CoA + O-Succinyl-L-homoserine (R01777, EC 2.3.1.46). Catalysed by homoserine O-acetyltransferase/O-succinyltransferase: Msil_1023, Msil_2478.
Alkanesulfonate => Sulfite. Alkanesulfonate + Reduced FMN + Oxygen <=> Aldehyde + FMN + Sulfite + H2O (R07210, EC 1.14.14.5). Catalysed by alkanesulfonate monooxygenase: Msil_2669, Msil_0770.
Methanesulfonic acid => Sulfite. Methanesulfonic acid + Reduced FMN + Oxygen <=> FMN + Sulfite + H2O + Formaldehyde (R10206, EC 1.14.14.34, 1.14.14.5). Catalysed by alkanesulfonate monooxygenase: Msil_2669, Msil_0770.

Other genes on the map
Msil_2246: sulfate ABC transporter, periplasmic sulfate-binding protein [K23163]
Msil_2847: sulfate ABC transporter, periplasmic sulfate-binding protein [K23163]
Msil_1078: sulfate ABC transporter, inner membrane subunit CysT [K02046]
Msil_1079: sulfate ABC transporter, inner membrane subunit CysW [K02047]
Msil_1080: sulfate ABC transporter, ATPase subunit [K02045; EC 7.3.2.3]
Msil_0774: aliphatic sulfonates family ABC transporter, periplsmic ligand-binding protein [K15553]
Msil_0967: aliphatic sulfonates family ABC transporter, periplsmic ligand-binding protein [K15553]
Msil_3278: aliphatic sulfonates family ABC transporter, periplsmic ligand-binding protein [K15553]
Msil_0767: aliphatic sulfonates family ABC transporter, periplsmic ligand-binding protein [K15553]
Msil_2671: NMT1/THI5 like domain protein [K15553]
Msil_2447: ABC-type nitrate/sulfonate/bicarbonate transport systems periplasmic components-like protein [K15553]
Msil_0772: binding-protein-dependent transport systems inner membrane component [K15554]
Msil_0768: binding-protein-dependent transport systems inner membrane component [K15554]
Msil_2448: binding-protein-dependent transport systems inner membrane component [K15554]
Msil_2672: binding-protein-dependent transport systems inner membrane component [K15554]
Msil_0773: ABC transporter related [K15555; EC 7.6.2.14]
Msil_0769: ABC transporter related [K15555; EC 7.6.2.14]
Msil_2449: ABC transporter related [K15555; EC 7.6.2.14]
Msil_2673: ABC transporter related [K15555; EC 7.6.2.14]

Modules complete in this genome
Cysteine biosynthesis, serine => cysteine (M00021)
Assimilatory sulfate reduction, sulfate => H2S (M00176)
